Polycyclic aromatic hydrocarbon degradation - Pseudonocardia autotrophica
KEGG pathway paut00624
Organism: Pseudonocardia autotrophica (Prokaryotes > Bacteria > Actinomycetota > Pseudonocardia)
Projected from a reference pathway through KEGG orthologs, so not all of it need apply to this organism.
Class: Metabolism > Xenobiotics biodegradation and metabolism

Reactions:
* 4,5-Dihydroxyphthalate => 3,4-Dihydroxybenzoate. 4,5-Dihydroxyphthalate <=> 3,4-Dihydroxybenzoate + CO2 (R01635, EC 4.1.1.55). Catalysed by 4,5-dihydroxyphthalate decarboxylase: Pdca_37810.
* 3,4-Dihydroxybenzoate => 3-Carboxy-cis,cis-muconate. 3,4-Dihydroxybenzoate + Oxygen <=> 3-Carboxy-cis,cis-muconate (R01631, EC 1.13.11.3). Catalysed by protocatechuate 3,4-dioxygenase, alpha subunit: pcaG (Pdca_14750); protocatechuate 3,4-dioxygenase, beta subunit: pcaH_1 (Pdca_14740).
* 3,4-Dihydroxybenzoate => 4-Carboxy-2-hydroxymuconate semialdehyde. 3,4-Dihydroxybenzoate + Oxygen <=> 4-Carboxy-2-hydroxymuconate semialdehyde (R01632, EC 1.13.11.8). Catalysed by protocatechuate 4,5-dioxygenase, alpha chain: Pdca_48150; protocatechuate 4,5-dioxygenase, beta chain: pcaH_2 (Pdca_48140).
* 4-Hydroxyphthalate => 3-Hydroxybenzoate. 4-Hydroxyphthalate <=> 3-Hydroxybenzoate + CO2 (R05375, EC 4.1.1.55). Catalysed by 4,5-dihydroxyphthalate decarboxylase: Pdca_37810.
